Organism: Nelumbo nucifera

Inferred computationally, by protein orthology, from the curated rice pathway; names of forms and residue numbers follow that pathway's proteins.

Steps (the source gives no order):

Step 1: Conversion of L-Glu to L-Asp
L-Glu + OA → L-Asp + 2OG
Location: plastid stroma
Enzyme or catalyst: aspartate aminotransferase, L-aspartate:2-oxoglutarate transaminase activity (EC 2.6.1.1)
Where:
  L-Glu = L-glutamate(1-)
  OA = oxaloacetate(2-)
  L-Asp = L-aspartate(1-)
  2OG = 2-oxoglutarate(2-)
  aspartate aminotransferase = any of Homologues of aspartate aminotransferase, NNU_06006-RA, Homologues of Aminotransferase
  Homologues of aspartate aminotransferase = any of NNU_21432-RA, NNU_26151-RA
  Homologues of Aminotransferase = any of NNU_22434-RA, NNU_20211-RA
Follows, from another pathway: Asparaginase

Step 2: Formation of L-Asn catalyzed by asparagine synthase
L-Gln + L-Asp + ATP + H2O → PPi + L-Glu + L-Asn + AMP
Location: cytosol
Enzyme or catalyst: asparagine synthetase, asparagine synthase (glutamine-hydrolyzing) activity (EC 6.3.5.4)
Where:
  L-Gln = L-glutamine zwitterion
  L-Asn = L-asparagine zwitterion
  asparagine synthetase = any of Homologues of asparagine synthetase, NNU_04470-RA
  Homologues of asparagine synthetase = any of NNU_12619-RA, NNU_13097-RA, NNU_21785-RA
Follows, from another pathway: Aspartate aminotransferase

Step 3: Formation of L-Asn catalyzed by aspartate-ammonia ligase
L-Asp + NH3 + ATP → PPi + L-Asn + AMP
Location: cytosol
Enzyme or catalyst: Homologues of asparagine synthetase, aspartate-ammonia ligase activity (EC 6.3.1.1)

Members (9): NNU_04470-RA, NNU_06006-RA, NNU_12619-RA, NNU_13097-RA, NNU_20211-RA, NNU_21432-RA, NNU_21785-RA, NNU_22434-RA, NNU_26151-RA

Name of the pathway: Asparagine biosynthesis
Plant Reactome R-NNU-1119553; GO: obsolete L-asparagine biosynthetic process from oxaloacetate (GO:0019266)

Parent pathway: Amino acid biosynthesis